Organism: Oryza sativa ssp. japonica
Source: MapMan bin assignment (PLAZA 5.0)

TRAPP-I complex (10):
LOC4333064, LOC4342949, LOC4343141, LOC4336326, LOC4346489, LOC4323988, LOC4327685, LOC9266914, LOC4344075, LOC4329971

MapMan bin: Vesicle trafficking > ER export trafficking > vesicle tethering
Identifier: 22.1.3
Parent bin: Vesicle trafficking > ER export trafficking
Child terms with annotated genes: Vesicle trafficking > ER export trafficking > vesicle tethering > TRAPP-I tethering complex (10)
